Regulation of actin cytoskeleton - Phalacrocorax aristotelis (European shag)
KEGG pathway parx04810
Organism: Phalacrocorax aristotelis (European shag) (Eukaryotes > Animals > Birds > other Neoaves)
Derived from the reference map by orthology, which does not show that the pathway is active here.
Only part of this genome's gene assignments is listed here.
Class: Cellular Processes > Cell motility

Interactions and regulation (reference wiring, genes placed by orthology)
1-Acyl-sn-glycerol 3-phosphate activates LPAR2 group (LPAR2, LPAR4, LPAR5, 142065968 [LPAR1]).
LPAR2 group activates GNA13.
GNA13 activates ARHGEF12.
ARHGEF12 activates RHOA.
RHOA activates ROCK1/ROCK2.
RHOA inhibits RAC1/RAC2.
RAC1/RAC2 activates IQGAP1/IQGAP3/IQGAP2, BAIAP2 and PAK2/PAK3/PAK6.
RAC1/RAC2 inhibits the complex of ABI2 + NCKAP1L/NCKAP1 + CYFIP1/CYFIP2.
PAK2/PAK3/PAK6 phosphorylates ARHGEF6/ARHGEF7 and LIMK1/LIMK2.
PAK2/PAK3/PAK6 inhibits MYLK4 group (MYLK4, MYLK, MYLK3, MYLK2) by phosphorylation.
ARHGEF6/ARHGEF7 activates GIT1 and RAC1/RAC2.
ARHGEF6/ARHGEF7 inhibits ARHGEF12.
GIT1 inhibits PXN.
MYLK4 group phosphorylates MYL2 group (MYL2, MYL7, MYL9, MYL10).
LIMK1/LIMK2 inhibits CFL2 by phosphorylation.
The complex of ABI2 + NCKAP1L/NCKAP1 + CYFIP1/CYFIP2 inhibits the complex of WASF1 + BRK1.
The complex of WASF1 + BRK1 activates ACTR2 group (ACTR2, ACTR3B, ACTR3, ARPC1B, ARPC1A, ARPC2, ARPC3, ARPC4, ARPC5, ARPC5L).
BAIAP2 activates WASF2.
WASF2 activates ACTR2 group.
ROCK1/ROCK2 activates MYL2 group.
ROCK1/ROCK2 phosphorylates SLC9A1, PIP5K1C group (PIP5K1C, PIP5K1B, PIP4K2C, PIP4K2A, PIP4K2B, PIKFYVE, 142048186 [PIP5K]) and LIMK1/LIMK2.
ROCK1/ROCK2 inhibits PPP1CB group (PPP1CB, PPP1CA, PPP1CC, PPP1R12A, PPP1R12B) by phosphorylation.
PIP5K1C group is linked to VCL and ACTN1/142049040 [ACTN1_4] via 1-Phosphatidyl-D-myo-inositol 4,5-bisphosphate/1-Phosphatidyl-1D-myo-inositol 3,4-bisphosphate.
SLC9A1 activates EZR/RDX/MSN.
PPP1CB group inhibits MYL2 group by dephosphorylation.
CXCL12 activates CXCR4.
CXCR4 activates GNA13.
F2 activates F2R.
F2R activates GNA13.
INS activates INSRR group (INSRR, EGFR, FGFR1, FGFR2, FGFR3, FGFR4, PDGFRA, PDGFRB).
INSRR group activates SOS1/SOS2.
SOS1/SOS2 activates HRAS group (HRAS, KRAS, NRAS, RRAS2, MRAS).
HRAS group activates BRAF/RAF1/MOS, PIK3CA group (PIK3CA, PIK3CB, PIK3CD, PIK3R2, PIK3R1, PIK3R3) and ARHGEF6.
BRAF/RAF1/MOS phosphorylates MAP2K1/MAP2K2.
MAP2K1/MAP2K2 phosphorylates MAPK1.
MAPK1 inhibits ROCK1/ROCK2 by phosphorylation.
ARHGEF6 activates RAC1/RAC2.
EGF group (EGF, FGF1, FGF17, FGF22, FGF10, FGF6, FGF9, FGF20, FGF5, FGF4, FGF3, FGF7, FGF18, FGF16, FGF8, FGF23, PDGFA, PDGFD, PDGFC, 142049883 [FGF]) activates INSRR group.
FN1 activates ITGA1 group (ITGA1, ITGA2, ITGA2B, ITGA3, ITGA4, ITGA5, ITGA6, ITGA7, ITGA8, ITGA9, ITGA10, ITGA11, ITGAV, ITGAE, ITGB1, ITGB2, ITGB3, ITGB4, ITGB5, ITGB6, ITGB8).
ITGA1 group activates SRC and the complex of CRKL/CRK + BCAR1 + PTK2.
SRC phosphorylates ARHGAP35.
ARHGAP35 inhibits RHOA.
The complex of CRKL/CRK + BCAR1 + PTK2 activates DOCK1.
DOCK1 activates RAC1/RAC2.
Acetylcholine activates BDKRB1 group (BDKRB1, BDKRB2, CHRM2, CHRM3, CHRM5).
BDKRB1 group activates GNG12.
GNG12 activates FGD3 and PAK2/PAK3/PAK6.
FGD3 activates CDC42.
CDC42 activates PAK2/PAK3/PAK6, IQGAP1/IQGAP3/IQGAP2, DIAPH3/DIAPH2 and WASL.
DIAPH3/DIAPH2 activates BAIAP2.
BAIAP2 activates ENAH.
WASL activates ACTR2 group.
C5 group (C5, C6, C7, C8A, C8B, C8G, C9) activates AKT2/AKT3/AKT1.
VAV3 group (VAV3, VAV2, TIAM1, 142050861 [VAV]) is linked to PIK3CA group via Phosphatidylinositol-3,4,5-trisphosphate.
VAV3 group activates RAC1/RAC2.
SPATA13/ARHGEF4 activates RAC1/RAC2.
ACTB/ACTG1/142060158 [ACTB_G1] binds ACTR2 group.
CYRIB/CYRIA/142066717 [CYRI] inhibits RAC1/RAC2.
ACTB/ACTG1/142060158 [ACTB_G1] binds CFL2, PFN4/PFN2/142055211 [PFN] and TMSB4X/142060771 [TMSB4].
SSH3/SSH1/SSH2 dephosphorylates CFL2.
MYH9/MYH11/MYH10 binds ACTB/ACTG1/142060158 [ACTB_G1] and MYL2 group.
VCL is linked to PIP5K1C group via 1-Phosphatidyl-D-myo-inositol 4,5-bisphosphate/1-Phosphatidyl-1D-myo-inositol 3,4-bisphosphate.

Genes
142048186: 1-phosphatidylinositol-4-phosphate 5-kinase [K00889; EC 2.7.1.68]
PIP5K1C (142049793): 1-phosphatidylinositol-4-phosphate 5-kinase [K00889; EC 2.7.1.68]
PIP5K1B (142050367): 1-phosphatidylinositol-4-phosphate 5-kinase [K00889; EC 2.7.1.68]
MYLK4 (142053071): myosin-light-chain kinase [K00907; EC 2.7.11.18]
MYLK (142057286): myosin-light-chain kinase [K00907; EC 2.7.11.18]
MYLK3 (142061024): myosin-light-chain kinase [K00907; EC 2.7.11.18]
MYLK2 (142064204): myosin-light-chain kinase [K00907; EC 2.7.11.18]
PIP4K2C (142048607): 1-phosphatidylinositol-5-phosphate 4-kinase [K00920; EC 2.7.1.149]
PIP4K2A (142052482): 1-phosphatidylinositol-5-phosphate 4-kinase [K00920; EC 2.7.1.149]
PIP4K2B (142067898): 1-phosphatidylinositol-5-phosphate 4-kinase [K00920; EC 2.7.1.149]
PIKFYVE (142057509): 1-phosphatidylinositol-3-phosphate 5-kinase [K00921; EC 2.7.1.150]
PIK3CA (142059609): phosphatidylinositol-4,5-bisphosphate 3-kinase catalytic subunit alpha/beta/delta [K00922; EC 2.7.1.153]
PIK3CB (142059935): phosphatidylinositol-4,5-bisphosphate 3-kinase catalytic subunit alpha/beta/delta [K00922; EC 2.7.1.153]
PIK3CD (142066509): phosphatidylinositol-4,5-bisphosphate 3-kinase catalytic subunit alpha/beta/delta [K00922; EC 2.7.1.153]
F2 (142062686): coagulation factor II (thrombin) [K01313; EC 3.4.21.5]
PIK3R2 (142049233): phosphoinositide-3-kinase regulatory subunit alpha/beta/delta [K02649]
PIK3R1 (142050821): phosphoinositide-3-kinase regulatory subunit alpha/beta/delta [K02649]
PIK3R3 (142059214): phosphoinositide-3-kinase regulatory subunit alpha/beta/delta [K02649]
HRAS (142057765): GTPase HRas [K02833]
SOS1 (142055046): son of sevenless [K03099]
SOS2 (142062221): son of sevenless [K03099]
F2R (142050566): coagulation factor II (thrombin) receptor [K03914]
BDKRB1 (142062013): bradykinin receptor B1 [K03915]
BDKRB2 (142062301): bradykinin receptor B2 [K03916]
C5 (142065593): complement component 5 [K03994]
C6 (142050831): complement component 6 [K03995]
C7 (142050832): complement component 7 [K03996]
C8A (142059114): complement component 8 subunit alpha [K03997]
C8B (142059116): complement component 8 subunit beta [K03998]
C8G (142065630): complement component 8 subunit gamma [K03999]
C9 (142050718): complement component 9 [K04000]
CHRM2 (142067836): muscarinic acetylcholine receptor M2 [K04130]
CHRM3 (142055440): muscarinic acetylcholine receptor M3 [K04131]
CHRM5 (142062292): muscarinic acetylcholine receptor M5 [K04133]
CXCR4 (142057223): C-X-C chemokine receptor type 4 [K04189]
LPAR4 (142063171): lysophosphatidic acid receptor 4 [K04275]
142065968: lysophosphatidic acid receptor 1 [K04289]
LPAR2 (142048808): lysophosphatidic acid receptor 2 [K04291]
GNG12 (142059058): guanine nucleotide-binding protein G(I)/G(S)/G(O) subunit gamma-12 [K04347]
EGF (142056210): epidermal growth factor [K04357]
FGF17 (142048022): fibroblast growth factor [K04358]
FGF22 (142049547): fibroblast growth factor [K04358]
142049883: fibroblast growth factor [K04358]
FGF10 (142050360): fibroblast growth factor [K04358]
FGF6 (142052168): fibroblast growth factor [K04358]
FGF9 (142052821): fibroblast growth factor [K04358]
FGF20 (142056501): fibroblast growth factor [K04358]
FGF5 (142056890): fibroblast growth factor [K04358]
FGF4 (142057136): fibroblast growth factor [K04358]
FGF3 (142057137): fibroblast growth factor [K04358]
FGF7 (142060339): fibroblast growth factor [K04358]
FGF18 (142061328): fibroblast growth factor [K04358]
FGF16 (142062992): fibroblast growth factor [K04358]
FGF8 (142063527): fibroblast growth factor [K04358]
PDGFA (142062510): platelet-derived growth factor subunit A [K04359]
EGFR (142052911): epidermal growth factor receptor [K04361; EC 2.7.10.1]
FGFR1 (142048092): fibroblast growth factor receptor 1 [K04362; EC 2.7.10.1]
PDGFRA (142056526): platelet-derived growth factor receptor alpha [K04363; EC 2.7.10.1]
BRAF (142068003): B-Raf proto-oncogene serine/threonine-protein kinase [K04365; EC 2.7.11.1]
RAF1 (142058825): RAF proto-oncogene serine/threonine-protein kinase [K04366; EC 2.7.11.1]
MOS (142053949): proto-oncogene serine/threonine-protein kinase mos [K04367; EC 2.7.11.1]
MAP2K1 (142060493): mitogen-activated protein kinase kinase 1 [K04368; EC 2.7.12.2]
MAP2K2 (142049604): mitogen-activated protein kinase kinase 2 [K04369; EC 2.7.12.2]
MAPK1 (142065014): mitogen-activated protein kinase 1/3 [K04371; EC 2.7.11.24]
RAC1 (142062543): Ras-related C3 botulinum toxin substrate 1 [K04392]
CDC42 (142066584): cell division control protein 42 [K04393]
PAK2 (142060044): p21-activated kinase 2 [K04410; EC 2.7.11.1]
CRKL (142064953): C-crk adapter molecule crk [K04438]
CRK (142066185): C-crk adapter molecule crk [K04438]
AKT2 (142049032): RAC serine/threonine-protein kinase [K04456; EC 2.7.11.1]
AKT3 (142055430): RAC serine/threonine-protein kinase [K04456; EC 2.7.11.1]
AKT1 (142062095): RAC serine/threonine-protein kinase [K04456; EC 2.7.11.1]
RHOA (142058648): Ras homolog gene family, member A [K04513]
ROCK1 (142053328): Rho-associated protein kinase 1 [K04514; EC 2.7.11.39]
INS (142057124): insulin [K04526]
GNA13 (142065096): guanine nucleotide-binding protein subunit alpha-13 [K04639]
INSRR (142048338): insulin receptor-related receptor [K05086; EC 2.7.10.1]
PDGFRB (142061531): platelet-derived growth factor receptor beta [K05089; EC 2.7.10.1]
FGFR2 (142063557): fibroblast growth factor receptor 2 [K05093; EC 2.7.10.1]
FGFR3 (142056725): fibroblast growth factor receptor 3 [K05094; EC 2.7.10.1]
FGFR4 (142061445): fibroblast growth factor receptor 4 [K05095; EC 2.7.10.1]
PDGFD (142052235): platelet derived growth factor C/D [K05450]
PDGFC (142056362): platelet derived growth factor C/D [K05450]
BAIAP2 (142065469): BAI1-associated protein 2 [K05627]
142060158: actin beta/gamma 1 [K05692]
ACTB (142062458): actin beta/gamma 1 [K05692]
ACTG1 (142065495): actin beta/gamma 1 [K05692]
142049040: actinin alpha 1/4 [K05699]
ACTN1 (142061741): actinin alpha 1/4 [K05699]
VCL (142064444): vinculin [K05700]
SRC (142063930): tyrosine-protein kinase Src [K05704; EC 2.7.10.2]
FN1 (142057656): fibronectin 1 [K05717]
ITGB1 (142052430): integrin beta 1 [K05719]
FGD3 (142058800): FYVE, RhoGEF and PH domain containing 3 [K05722]
PTK2 (142053791): focal adhesion kinase 1 [K05725; EC 2.7.10.2]
BCAR1 (142061130): breast cancer anti-estrogen resistance 1 [K05726]
ARHGEF6 (142063248): Rho guanine nucleotide exchange factor 6 [K05729]
142050861: guanine nucleotide exchange factor VAV [K05730]
VAV3 (142059429): guanine nucleotide exchange factor VAV [K05730]
VAV2 (142065621): guanine nucleotide exchange factor VAV [K05730]
TIAM1 (142060814): T-lymphoma invasion and metastasis-inducing protein 1 [K05731]
ARHGAP35 (142049012): glucocorticoid receptor DNA-binding factor 1 [K05732]
PAK3 (142063446): p21-activated kinase 3 [K05733; EC 2.7.11.1]
PAK6 (142058108): p21-activated kinase 6 [K05735; EC 2.7.11.1]
GIT1 (142066104): G protein-coupled receptor kinase interactor 1 [K05737]
SLC9A1 (142066744): solute carrier family 9 (sodium/hydrogen exchanger), member 1 [K05742]
LIMK1 (142066068): LIM domain kinase 1 [K05743; EC 2.7.11.1]
LIMK2 (142064889): LIM domain kinase 2 [K05744; EC 2.7.11.1]
DIAPH3 (142054873): diaphanous 3 [K05745]
DIAPH2 (142063231): diaphanous 3 [K05745]
ENAH (142055180): enabled [K05746]
WASF2 (142066903): WAS protein family, member 2 [K05748]
CYFIP1 (142057546): cytoplasmic FMR1 interacting protein [K05749]
CYFIP2 (142061484): cytoplasmic FMR1 interacting protein [K05749]
NCKAP1L (142048593): NCK-associated protein 1 [K05750]
NCKAP1 (142057639): NCK-associated protein 1 [K05750]
ABI2 (142057520): abl interactor 2 [K05751]
BRK1 (142058646): chromosome 3 open reading frame 10 [K05752]
WASF1 (142054635): WAS protein family, member 1 [K05753]
ARPC5 (142058859): actin related protein 2/3 complex, subunit 5 [K05754]
ARPC5L (142065816): actin related protein 2/3 complex, subunit 5 [K05754]
ARPC4 (142058554): actin related protein 2/3 complex, subunit 4 [K05755]
ARPC3 (142064658): actin related protein 2/3 complex, subunit 3 [K05756]
ARPC1B (142062453): actin related protein 2/3 complex, subunit 1A/1B [K05757]
ARPC1A (142062454): actin related protein 2/3 complex, subunit 1A/1B [K05757]
ARPC2 (142057331): actin related protein 2/3 complex, subunit 2 [K05758]
PFN4 (142054301): profilin [K05759]
142055211: profilin [K05759]
PFN2 (142059735): profilin [K05759]
PXN (142065008): paxillin [K05760]
RDX (142052493): radixin [K05762]
MSN (142063146): moesin [K05763]
TMSB4X (142058421): thymosin, beta 4 [K05764]
142060771: thymosin, beta 4 [K05764]
CFL2 (142061830): cofilin [K05765]
SSH3 (142058041): protein phosphatase slingshot [K05766; EC 3.1.3.16, 3.1.3.48]
SSH1 (142065059): protein phosphatase slingshot [K05766; EC 3.1.3.16, 3.1.3.48]
SSH2 (142065938): protein phosphatase slingshot [K05766; EC 3.1.3.16, 3.1.3.48]
IQGAP3 (142048252): Ras GTPase-activating-like protein IQGAP2/3 [K05767]
IQGAP2 (142050563): Ras GTPase-activating-like protein IQGAP2/3 [K05767]
SPATA13 (142052913): Rho guanine nucleotide exchange factor 4/29 [K05769]
ARHGEF4 (142059966): Rho guanine nucleotide exchange factor 4/29 [K05769]
PPP1CB (142055313): serine/threonine-protein phosphatase PP1 catalytic subunit [K06269; EC 3.1.3.16]
PPP1CA (142058066): serine/threonine-protein phosphatase PP1 catalytic subunit [K06269; EC 3.1.3.16]
PPP1CC (142064712): serine/threonine-protein phosphatase PP1 catalytic subunit [K06269; EC 3.1.3.16]
PPP1R12A (142051553): protein phosphatase 1 regulatory subunit 12A [K06270]
ITGB2 (142057706): integrin beta 2 [K06464]
ITGA2B (142068070): integrin alpha 2B [K06476]
ITGA1 (142050637): integrin alpha 1 [K06480]
ITGA2 (142050049): integrin alpha 2 [K06481]
ITGA3 (142068117): integrin alpha 3 [K06482]
ITGA4 (142057504): integrin alpha 4 [K06483]
ITGA5 (142048564): integrin alpha 5 [K06484]
ITGA6 (142057450): integrin alpha 6 [K06485]
ITGAV (142057627): integrin alpha V [K06487]
ITGB3 (142067791): integrin beta 3 [K06493]
ITGAE (142066318): integrin alpha E [K06524]
ITGB4 (142065246): integrin beta 4 [K06525]
ITGA7 (142048646): integrin alpha 7 [K06583]
ITGA8 (142052521): integrin alpha 8 [K06584]
ITGA9 (142052878): integrin alpha 9 [K06585]
ITGA10 (142048198): integrin alpha 10 [K06586]
ITGA11 (142060511): integrin alpha 11 [K06587]
ITGB5 (142057281): integrin beta 5 [K06588]
ITGB6 (142057382): integrin beta 6 [K06589]
ITGB8 (142052631): integrin beta 8 [K06591]
ARHGEF12 (142067608): Rho guanine nucleotide exchange factor 12 [K07532]
KRAS (142066366): GTPase KRas [K07827]
NRAS (142067002): GTPase NRas [K07828]
RRAS2 (142057870): Ras-related protein R-Ras2 [K07830]
MRAS (142057311): Ras-related protein M-Ras [K07831]
RAC2 (142049119): Ras-related C3 botulinum toxin substrate 2 [K07860]
EZR (142054795): ezrin [K08007]
LPAR5 (142063899): lysophosphatidic acid receptor 5 [K08390]
CXCL12 (142063902): C-X-C motif chemokine 12 [K10031]
MYL2 (142064680): myosin regulatory light chain 2 [K10351]
MYH9 (142048879): myosin heavy chain 9/10/11/14 [K10352]
MYH11 (142062587): myosin heavy chain 9/10/11/14 [K10352]
MYH10 (142065372): myosin heavy chain 9/10/11/14 [K10352]
PPP1R12B (142067349): protein phosphatase 1 regulatory subunit 12B [K12329]
MYL7 (142068219): myosin regulatory light chain 7 [K12754]
MYL9 (142064004): myosin regulatory light chain 9 [K12755]
MYL10 (142066158): myosin regulatory light chain 10 [K12756]
DOCK1 (142063672): dedicator of cytokinesis protein 1 [K13708]
ARHGEF7 (142056391): Rho guanine nucleotide exchange factor 7 [K13710]
IQGAP1 (142060575): Ras GTPase-activating-like protein IQGAP1 [K16848]
ACTR2 (142055019): actin-related protein 2 [K17260]
ROCK2 (142054347): Rho-associated protein kinase 2 [K17388; EC 2.7.11.39]
FGF1 (142061653): fibroblast growth factor 1 [K18496]
ACTR3B (142052377): actin-related protein 3 [K18584]
ACTR3 (142057243): actin-related protein 3 [K18584]
FGF23 (142052169): fibroblast growth factor 23 [K22428]
WASL (142051748): neural Wiskott-Aldrich syndrome protein [K23612]
CYRIB (142053759): CYFIP-related Rac1 interactor [K27976]
CYRIA (142054337): CYFIP-related Rac1 interactor [K27976]
142066717: CYFIP-related Rac1 interactor [K27976]
